Organism: Phyllostachys edulis
Source: MapMan bin assignment (PLAZA 5.0)

Subgroup 1 (12):
PH02Gene08452, PH02Gene08453, PH02Gene23137, PH02Gene23138, PH02Gene27012, PH02Gene27013, PH02Gene27014, PH02Gene27016, PH02Gene30508, PH02Gene30509, PH02Gene30511, PH02Gene40449

Substrate adaptor of regulatory SCF ubiquitin ligase (6):
PH02Gene18986, PH02Gene21029, PH02Gene23593, PH02Gene35924, PH02Gene39929, PH02Gene40199

Substrate adaptor of regulatory SCF ubiquitin ligase (5):
PH02Gene12045, PH02Gene19441, PH02Gene23055, PH02Gene32516, PH02Gene42628

MapMan bin: Secondary metabolism > phenolics > p-coumaroyl-CoA biosynthesis > phenylalanine ammonia lyase activity
Identifier: 9.2.1.1
Parent bin: Secondary metabolism > phenolics > p-coumaroyl-CoA biosynthesis
Child terms with annotated genes: Secondary metabolism > phenolics > p-coumaroyl-CoA biosynthesis > phenylalanine ammonia lyase activity > phenylalanine ammonia lyase (PAL) (12); Secondary metabolism > phenolics > p-coumaroyl-CoA biosynthesis > phenylalanine ammonia lyase activity > substrate adaptor of regulatory SCF ubiquitin ligase (KFB-PAL) (6); Secondary metabolism > phenolics > p-coumaroyl-CoA biosynthesis > phenylalanine ammonia lyase activity > substrate adaptor of regulatory SCF ubiquitin ligase (SAGL1) (5)
